Adenosylcobalamin biosynthesis in Oceanicella actignis

Class: Cofactor biosynthesis. Proteins placed by automatic annotation (unreviewed entries).

Sub-pathway: cob(II)yrinate a,c-diamide from precorrin-2 (aerobic route)
Step 9 of 10: hydrogenobyrinic acid a,c-diamide synthase (glutamine-hydrolyzing) (EC 6.3.5.9). Genes: cobB (SAMN05216200_102313, A0A1M7SEP7)
  hydrogenobyrinate + 2 L-glutamine + 2 ATP + 2 H2O = hydrogenobyrinate a,c-diamide + 2 L-glutamate + 2 ADP + 2 phosphate + 2 H(+) [RHEA:12544]

Sub-pathway: cob(II)yrinate a,c-diamide from sirohydrochlorin (anaerobic route)
Step 6 of 10: cobalt-precorrin-5B (C(1))-methyltransferase (EC 2.1.1.195). Genes: cbiD (SAMN05216200_10335, A0A1M7SP19)
  Co-precorrin-5B + S-adenosyl-L-methionine = Co-precorrin-6A + S-adenosyl-L-homocysteine [RHEA:26285]

Sub-pathway: adenosylcobalamin from cob(II)yrinate a,c-diamide
Step 2 of 7: corrinoid adenosyltransferase (EC 2.5.1.17). Genes: SAMN05216200_11135 (A0A1M7TX99)
  2 cob(II)yrinate a,c diamide + reduced [electron-transfer flavoprotein] + 2 ATP = 2 adenosylcob(III)yrinate a,c-diamide + 2 triphosphate + oxidized [electron-transfer flavoprotein] + 3 H(+) [RHEA:11528]
  2 cob(II)alamin + reduced [electron-transfer flavoprotein] + 2 ATP = 2 adenosylcob(III)alamin + 2 triphosphate + oxidized [electron-transfer flavoprotein] + 3 H(+) [RHEA:28671]
Step 2 of 7: corrinoid adenosyltransferase (EC 2.5.1.17). Genes: SAMN05216200_10342 (A0A1M7SP18)
  2 cob(II)alamin + reduced [electron-transfer flavoprotein] + 2 ATP = 2 adenosylcob(III)alamin + 2 triphosphate + oxidized [electron-transfer flavoprotein] + 3 H(+) [RHEA:28671]
  2 cob(II)yrinate a,c diamide + reduced [electron-transfer flavoprotein] + 2 ATP = 2 adenosylcob(III)yrinate a,c-diamide + 2 triphosphate + oxidized [electron-transfer flavoprotein] + 3 H(+) [RHEA:11528]
Step 5 of 7: adenosylcobinamide-phosphate guanylyltransferase (EC 2.7.7.62); adenosylcobinamide kinase (EC 2.7.1.156). Genes: SAMN05216200_106173 (A0A1M7THJ4)
  adenosylcob(III)inamide phosphate + GTP + H(+) = adenosylcob(III)inamide-GDP + diphosphate [RHEA:22712]
  adenosylcob(III)inamide + ATP = adenosylcob(III)inamide phosphate + ADP + H(+) [RHEA:15769]
  adenosylcob(III)inamide + GTP = adenosylcob(III)inamide phosphate + GDP + H(+) [RHEA:15765]
Step 7 of 7: adenosylcobinamide-GDP ribazoletransferase (EC 2.7.8.26). Genes: cobS (SAMN05216200_106175, A0A1M7THL5)
  alpha-ribazole 5'-phosphate + adenosylcob(III)inamide-GDP = adenosylcob(III)alamin 5'-phosphate + GMP + H(+) [RHEA:23560]
  alpha-ribazole + adenosylcob(III)inamide-GDP = adenosylcob(III)alamin + GMP + H(+) [RHEA:16049]

Not placed at a step:
Other members. Genes: SAMN05216200_101117 (A0A1M7RTC5), cobD (SAMN05216200_101326, A0A1M7RZ17), SAMN05216200_10336 (A0A1M7SNV4), cobQ (SAMN05216200_106172, A0A1M7THI2), SAMN05216200_106180 (A0A1M7THQ0), SAMN05216200_106183 (A0A1M7THR0), SAMN05216200_106181 (A0A1M7THR3), SAMN05216200_106182 (A0A1M7THS3), SAMN05216200_106184 (A0A1M7TI84)
